Aminoacyl-tRNA biosynthesis - Acinetobacter vivianii
KEGG pathway aviv00970
Organism: Acinetobacter vivianii (Prokaryotes > Bacteria > other Gammaproteobacteria > Acinetobacter)
Projected from a reference pathway through KEGG orthologs, so not all of it need apply to this organism.
Class: Genetic Information Processing > Translation

## Reactions
- L-Asparaginyl-tRNA(Asn) => L-Aspartyl-tRNA(Asn). L-Asparaginyl-tRNA(Asn) + L-Glutamate + Orthophosphate + ADP <=> L-Aspartyl-tRNA(Asn) + L-Glutamine + ATP + H2O (R04212, EC 6.3.5.6). Catalysed by aspartyl-tRNA(Asn)/glutamyl-tRNA(Gln) amidotransferase subunit A: gatA (LF296_14860); aspartyl-tRNA(Asn)/glutamyl-tRNA(Gln) amidotransferase subunit B: gatB (LF296_14865); aspartyl-tRNA(Asn)/glutamyl-tRNA(Gln) amidotransferase subunit C: gatC (LF296_14855).
- Glutaminyl-tRNA => L-Glutamyl-tRNA(Gln). Glutaminyl-tRNA + L-Glutamate + Orthophosphate + ADP <=> L-Glutamyl-tRNA(Gln) + L-Glutamine + ATP + H2O (R03905, EC 6.3.5.7). Catalysed by aspartyl-tRNA(Asn)/glutamyl-tRNA(Gln) amidotransferase subunit A: gatA; aspartyl-tRNA(Asn)/glutamyl-tRNA(Gln) amidotransferase subunit B: gatB; aspartyl-tRNA(Asn)/glutamyl-tRNA(Gln) amidotransferase subunit C: gatC.
- L-Glutamate => L-Glutamyl-tRNA(Glu). tRNA(Glu) + L-Glutamate + ATP <=> L-Glutamyl-tRNA(Glu) + Diphosphate + AMP (R05578, EC 6.1.1.17). Catalysed by glutamyl-tRNA synthetase: gltX (LF296_01345).

## Other genes on the map
- LF296_00090: tRNA-Ala [K14218]
- LF296_01340: tRNA-Ala [K14218]
- LF296_02615: tRNA-Ala [K14218]
- LF296_03580: tRNA-Ala [K14218]
- LF296_15950: tRNA-Ala [K14218]
- LF296_17460: tRNA-Ala [K14218]
- LF296_18285: tRNA-Ala [K14218]
- LF296_02250: tRNA-Arg [K14219]
- LF296_02255: tRNA-Arg [K14219]
- LF296_02300: tRNA-Arg [K14219]
- LF296_03845: tRNA-Arg [K14219]
- LF296_10285: tRNA-Arg [K14219]
- LF296_14745: tRNA-Arg [K14219]
- LF296_06255: tRNA-Asn [K14220]
- LF296_06260: tRNA-Asn [K14220]
- LF296_13130: tRNA-Asn [K14220]
- LF296_13140: tRNA-Asn [K14220]
- LF296_14980: tRNA-Asp [K14221]
- LF296_14990: tRNA-Asp [K14221]
- LF296_14995: tRNA-Asp [K14221]
- LF296_14030: tRNA-Cys [K14222]
- LF296_04520: tRNA-Gln [K14223]
- LF296_04525: tRNA-Gln [K14223]
- LF296_04530: tRNA-Gln [K14223]
- LF296_04535: tRNA-Gln [K14223]
- LF296_01320: tRNA-Glu [K14224]
- LF296_01325: tRNA-Glu [K14224]
- LF296_01335: tRNA-Glu [K14224]
- LF296_13275: tRNA-Glu [K14224]
- LF296_12550: tRNA-Gly [K14225]
- LF296_17030: tRNA-Gly [K14225]
- LF296_17810: tRNA-Gly [K14225]
- LF296_17815: tRNA-Gly [K14225]
- LF296_03850: tRNA-His [K14226]
- LF296_00085: tRNA-Ile [K14227]
- LF296_02610: tRNA-Ile [K14227]
- LF296_03575: tRNA-Ile [K14227]
- LF296_15955: tRNA-Ile [K14227]
- LF296_17465: tRNA-Ile [K14227]
- LF296_18290: tRNA-Ile [K14227]
- LF296_11970: tRNA-Leu [K14228]
- LF296_11980: tRNA-Leu [K14228]
- LF296_14035: tRNA-Leu [K14228]
- LF296_14045: tRNA-Leu [K14228]
- LF296_15590: tRNA-Leu [K14228]
- LF296_16760: tRNA-Leu [K14228]
- LF296_16370: tRNA-Lys [K14229]
- LF296_16375: tRNA-Lys [K14229]
- LF296_04605: tRNA-Met [K14230]
- LF296_04620: tRNA-Met [K14230]
- LF296_07270: tRNA-Ile [K14230]
- LF296_07365: tRNA-Met [K14230]
- LF296_11485: tRNA-Met [K14230]
- LF296_16750: tRNA-Met [K14230]
- LF296_16755: tRNA-Met [K14230]
- LF296_01155: tRNA-Phe [K14231]
- LF296_01160: tRNA-Phe [K14231]
- LF296_03840: tRNA-Pro [K14232]
- LF296_03855: tRNA-Pro [K14232]
- LF296_01050: tRNA-Ser [K14233]
- LF296_02245: tRNA-Ser [K14233]
- LF296_11410: tRNA-Ser [K14233]
- LF296_14120: tRNA-Ser [K14233]
- LF296_01030: tRNA-Thr [K14234]
- LF296_17025: tRNA-Thr [K14234]
- LF296_17040: tRNA-Thr [K14234]
- LF296_11965: tRNA-Trp [K14235]
- LF296_11975: tRNA-Trp [K14235]
- LF296_17015: tRNA-Trp [K14235]
- LF296_17035: tRNA-Tyr [K14236]
- LF296_11810: tRNA-Val [K14237]
- LF296_14975: tRNA-Val [K14237]
- LF296_14985: tRNA-Val [K14237]
- LF296_15000: tRNA-Val [K14237]
